Organism: Glycine soja
Source: PlantRegMap
Method: promoter scan with the factor's binding motif, no further support

Genes with the motif in their promoter (783):
glysoja_000018 glysoja_000025 glysoja_000194 glysoja_000379 glysoja_000380 glysoja_000408 glysoja_000417 glysoja_000423 glysoja_000460 glysoja_000600 glysoja_000791 glysoja_000795 glysoja_000833 glysoja_000834 glysoja_000867 glysoja_000903 glysoja_001011 glysoja_001045 glysoja_001147 glysoja_001183 glysoja_001194 glysoja_001224 glysoja_001241 glysoja_001328 glysoja_001375
glysoja_001407 glysoja_001438 glysoja_001515 glysoja_001530 glysoja_001533 glysoja_001697 glysoja_001709 glysoja_001712 glysoja_001800 glysoja_001855 glysoja_001896 glysoja_001905 glysoja_001917 glysoja_001967 glysoja_002074 glysoja_002081 glysoja_002277 glysoja_002350 glysoja_002353 glysoja_002369 glysoja_002412 glysoja_002449 glysoja_002593 glysoja_002606 glysoja_002867
glysoja_002939 glysoja_002945 glysoja_002986 glysoja_003070 glysoja_003099 glysoja_003119 glysoja_003140 glysoja_003219 glysoja_003244 glysoja_003490 glysoja_003549 glysoja_003566 glysoja_003571 glysoja_003847 glysoja_003863 glysoja_003877 glysoja_003884 glysoja_003885 glysoja_003916 glysoja_003942 glysoja_004063 glysoja_004081 glysoja_004130 glysoja_004235 glysoja_004316
glysoja_004354 glysoja_004366 glysoja_004368 glysoja_004543 glysoja_004611 glysoja_004612 glysoja_004661 glysoja_004676 glysoja_004684 glysoja_004864 glysoja_004984 glysoja_005135 glysoja_005224 glysoja_005269 glysoja_005338 glysoja_005386 glysoja_005457 glysoja_005516 glysoja_005542 glysoja_005783 glysoja_005784 glysoja_005785 glysoja_005854 glysoja_005940 glysoja_005980
glysoja_005993 glysoja_006087 glysoja_006106 glysoja_006146 glysoja_006172 glysoja_006221 glysoja_006261 glysoja_006288 glysoja_006291 glysoja_006433 glysoja_006435 glysoja_006687 glysoja_006712 glysoja_006720 glysoja_006752 glysoja_006754 glysoja_006876 glysoja_006928 glysoja_006948 glysoja_006961 glysoja_006966 glysoja_006983 glysoja_007002 glysoja_007056 glysoja_007081
glysoja_007265 glysoja_007326 glysoja_007335 glysoja_007352 glysoja_007379 glysoja_007460 glysoja_007490 glysoja_007505 glysoja_007602 glysoja_007686 glysoja_007714 glysoja_007740 glysoja_007774 glysoja_007889 glysoja_008071 glysoja_008077 glysoja_008102 glysoja_008144 glysoja_008149 glysoja_008261 glysoja_008292 glysoja_008299 glysoja_008321 glysoja_008443 glysoja_008609
glysoja_008675 glysoja_008772 glysoja_008782 glysoja_008810 glysoja_008841 glysoja_008878 glysoja_008884 glysoja_009025 glysoja_009047 glysoja_009094 glysoja_009106 glysoja_009112 glysoja_009113 glysoja_009189 glysoja_009258 glysoja_009336 glysoja_009402 glysoja_009424 glysoja_009427 glysoja_009487 glysoja_009502 glysoja_009508 glysoja_009530 glysoja_009539 glysoja_009681
glysoja_009806 glysoja_009954 glysoja_010035 glysoja_010047 glysoja_010181 glysoja_010253 glysoja_010379 glysoja_010392 glysoja_010421 glysoja_010422 glysoja_010470 glysoja_010511 glysoja_010519 glysoja_010527 glysoja_010529 glysoja_010550 glysoja_010692 glysoja_010722 glysoja_010735 glysoja_010786 glysoja_010929 glysoja_011014 glysoja_011194 glysoja_011317 glysoja_011383
glysoja_011540 glysoja_011550 glysoja_011587 glysoja_011591 glysoja_011645 glysoja_011687 glysoja_011714 glysoja_011720 glysoja_011732 glysoja_011784 glysoja_011828 glysoja_011885 glysoja_011952 glysoja_012016 glysoja_012044 glysoja_012057 glysoja_012098 glysoja_012169 glysoja_012237 glysoja_012286 glysoja_012287 glysoja_012348 glysoja_012411 glysoja_012543 glysoja_012570
glysoja_012572 glysoja_012667 glysoja_012678 glysoja_012682 glysoja_012709 glysoja_012825 glysoja_012864 glysoja_012916 glysoja_012934 glysoja_012939 glysoja_012941 glysoja_012973 glysoja_013018 glysoja_013087 glysoja_013143 glysoja_013155 glysoja_013239 glysoja_013301 glysoja_013416 glysoja_013466 glysoja_013597 glysoja_013722 glysoja_013761 glysoja_013827 glysoja_013898
glysoja_013912 glysoja_013951 glysoja_013990 glysoja_013993 glysoja_014025 glysoja_014044 glysoja_014084 glysoja_014215 glysoja_014226 glysoja_014266 glysoja_014296 glysoja_014334 glysoja_014593 glysoja_014825 glysoja_014837 glysoja_014925 glysoja_014967 glysoja_014990 glysoja_015045 glysoja_015096 glysoja_015192 glysoja_015246 glysoja_015255 glysoja_015670 glysoja_015766
glysoja_015799 glysoja_015837 glysoja_015978 glysoja_015997 glysoja_015998 glysoja_016137 glysoja_016139 glysoja_016343 glysoja_016364 glysoja_016447 glysoja_016463 glysoja_016484 glysoja_016554 glysoja_016699 glysoja_016786 glysoja_016814 glysoja_016993 glysoja_017060 glysoja_017074 glysoja_017091 glysoja_017270 glysoja_017422 glysoja_017568 glysoja_017640 glysoja_017699
glysoja_017809 glysoja_017938 glysoja_017976 glysoja_018023 glysoja_018193 glysoja_018225 glysoja_018245 glysoja_018268 glysoja_018373 glysoja_018731 glysoja_018733 glysoja_018791 glysoja_018792 glysoja_018856 glysoja_018885 glysoja_018932 glysoja_019006 glysoja_019265 glysoja_019276 glysoja_019637 glysoja_019638 glysoja_019642 glysoja_019704 glysoja_019710 glysoja_019960
glysoja_020184 glysoja_020336 glysoja_020381 glysoja_020471 glysoja_020537 glysoja_020565 glysoja_020598 glysoja_020745 glysoja_020804 glysoja_020862 glysoja_020887 glysoja_020921 glysoja_021023 glysoja_021112 glysoja_021448 glysoja_021563 glysoja_021632 glysoja_021815 glysoja_021879 glysoja_022056 glysoja_022078 glysoja_022183 glysoja_022231 glysoja_022308 glysoja_022419
glysoja_022459 glysoja_022466 glysoja_022632 glysoja_022676 glysoja_022688 glysoja_022689 glysoja_022704 glysoja_022761 glysoja_022853 glysoja_022952 glysoja_023085 glysoja_023232 glysoja_023411 glysoja_023434 glysoja_023452 glysoja_023576 glysoja_023670 glysoja_023691 glysoja_023719 glysoja_023832 glysoja_023963 glysoja_024163 glysoja_024172 glysoja_024203 glysoja_024233
glysoja_024276 glysoja_024280 glysoja_024290 glysoja_024292 glysoja_024304 glysoja_024401 glysoja_024466 glysoja_024537 glysoja_024666 glysoja_025023 glysoja_025030 glysoja_025181 glysoja_025288 glysoja_025320 glysoja_025326 glysoja_025372 glysoja_025494 glysoja_025566 glysoja_025778 glysoja_025796 glysoja_025814 glysoja_025864 glysoja_025896 glysoja_025975 glysoja_026029
glysoja_026044 glysoja_026053 glysoja_026059 glysoja_026104 glysoja_026251 glysoja_026322 glysoja_026414 glysoja_026462 glysoja_026536 glysoja_026561 glysoja_026603 glysoja_026635 glysoja_026647 glysoja_026789 glysoja_026808 glysoja_026828 glysoja_026905 glysoja_026907 glysoja_027119 glysoja_027165 glysoja_027195 glysoja_027223 glysoja_027240 glysoja_027254 glysoja_027278
glysoja_027497 glysoja_027501 glysoja_027592 glysoja_027606 glysoja_027672 glysoja_027704 glysoja_027889 glysoja_027912 glysoja_027991 glysoja_028049 glysoja_028077 glysoja_028099 glysoja_028335 glysoja_028355 glysoja_028379 glysoja_028394 glysoja_028519 glysoja_028558 glysoja_028562 glysoja_028612 glysoja_028758 glysoja_028974 glysoja_029080 glysoja_029181 glysoja_029221
glysoja_029243 glysoja_029264 glysoja_029309 glysoja_029324 glysoja_029340 glysoja_029587 glysoja_029714 glysoja_029725 glysoja_029727 glysoja_029772 glysoja_029946 glysoja_029986 glysoja_029992 glysoja_030212 glysoja_030297 glysoja_030368 glysoja_030418 glysoja_030438 glysoja_030442 glysoja_030698 glysoja_030762 glysoja_030835 glysoja_030932 glysoja_031023 glysoja_031089
glysoja_031092 glysoja_031098 glysoja_031100 glysoja_031113 glysoja_031163 glysoja_031194 glysoja_031238 glysoja_031414 glysoja_031456 glysoja_031574 glysoja_031606 glysoja_031608 glysoja_031800 glysoja_031917 glysoja_032065 glysoja_032267 glysoja_032284 glysoja_032341 glysoja_032385 glysoja_032446 glysoja_032671 glysoja_032768 glysoja_032934 glysoja_032980 glysoja_033004
glysoja_033030 glysoja_033130 glysoja_033186 glysoja_033360 glysoja_033454 glysoja_033482 glysoja_033598 glysoja_033610 glysoja_033695 glysoja_033815 glysoja_033858 glysoja_033866 glysoja_033876 glysoja_033889 glysoja_033945 glysoja_033973 glysoja_033979 glysoja_034122 glysoja_034253 glysoja_034268 glysoja_034389 glysoja_034440 glysoja_034692 glysoja_034733 glysoja_034760
glysoja_034810 glysoja_034902 glysoja_035054 glysoja_035090 glysoja_035284 glysoja_035354 glysoja_035449 glysoja_035470 glysoja_035492 glysoja_035582 glysoja_035611 glysoja_035665 glysoja_035692 glysoja_035707 glysoja_035714 glysoja_035913 glysoja_035956 glysoja_035978 glysoja_035981 glysoja_036040 glysoja_036134 glysoja_036163 glysoja_036182 glysoja_036205 glysoja_036255
glysoja_036269 glysoja_036366 glysoja_036471 glysoja_036617 glysoja_036679 glysoja_036691 glysoja_036695 glysoja_036703 glysoja_036719 glysoja_036810 glysoja_037048 glysoja_037258 glysoja_037291 glysoja_037305 glysoja_037309 glysoja_037347 glysoja_037503 glysoja_037527 glysoja_037536 glysoja_037572 glysoja_037602 glysoja_037720 glysoja_037721 glysoja_037861 glysoja_037972
glysoja_038132 glysoja_038147 glysoja_038204 glysoja_038312 glysoja_038475 glysoja_038489 glysoja_038498 glysoja_038586 glysoja_038652 glysoja_038687 glysoja_038819 glysoja_038827 glysoja_038854 glysoja_038858 glysoja_038917 glysoja_039153 glysoja_039522 glysoja_039539 glysoja_039574 glysoja_039585 glysoja_039686 glysoja_039767 glysoja_039814 glysoja_039860 glysoja_040133
glysoja_040171 glysoja_040198 glysoja_040234 glysoja_040312 glysoja_040318 glysoja_040338 glysoja_040464 glysoja_040607 glysoja_040612 glysoja_040696 glysoja_040836 glysoja_040850 glysoja_040889 glysoja_040934 glysoja_040935 glysoja_040949 glysoja_041053 glysoja_041060 glysoja_041065 glysoja_041078 glysoja_041084 glysoja_041085 glysoja_041105 glysoja_041119 glysoja_041146
glysoja_041230 glysoja_041233 glysoja_041295 glysoja_041520 glysoja_041577 glysoja_041749 glysoja_041828 glysoja_042017 glysoja_042047 glysoja_042064 glysoja_042076 glysoja_042077 glysoja_042081 glysoja_042086 glysoja_042110 glysoja_042194 glysoja_042229 glysoja_042497 glysoja_042540 glysoja_042571 glysoja_042586 glysoja_042600 glysoja_042699 glysoja_042751 glysoja_042929
glysoja_043024 glysoja_043129 glysoja_043292 glysoja_043326 glysoja_043351 glysoja_043414 glysoja_043444 glysoja_043493 glysoja_043512 glysoja_043515 glysoja_043560 glysoja_043641 glysoja_043645 glysoja_043704 glysoja_043718 glysoja_043746 glysoja_043785 glysoja_043913 glysoja_043959 glysoja_043973 glysoja_043984 glysoja_044086 glysoja_044139 glysoja_044268 glysoja_044354
glysoja_044362 glysoja_044373 glysoja_044448 glysoja_044456 glysoja_044620 glysoja_044633 glysoja_044682 glysoja_044691 glysoja_044699 glysoja_044730 glysoja_044740 glysoja_044926 glysoja_044947 glysoja_045003 glysoja_045027 glysoja_045075 glysoja_045203 glysoja_045217 glysoja_045234 glysoja_045241 glysoja_045335 glysoja_045358 glysoja_045395 glysoja_045411 glysoja_045516
glysoja_045543 glysoja_045558 glysoja_045566 glysoja_045603 glysoja_045627 glysoja_045628 glysoja_045724 glysoja_045819 glysoja_045852 glysoja_045966 glysoja_046018 glysoja_046026 glysoja_046038 glysoja_046115 glysoja_046161 glysoja_046182 glysoja_046192 glysoja_046228 glysoja_046242 glysoja_046257 glysoja_046392 glysoja_046490 glysoja_046555 glysoja_046623 glysoja_046821
glysoja_046877 glysoja_047118 glysoja_047129 glysoja_047176 glysoja_047240 glysoja_047277 glysoja_047315 glysoja_047341 glysoja_047350 glysoja_047405 glysoja_047498 glysoja_047542 glysoja_047573 glysoja_047665 glysoja_047677 glysoja_047686 glysoja_047724 glysoja_047797 glysoja_047847 glysoja_047917 glysoja_047946 glysoja_048001 glysoja_048008 glysoja_048141 glysoja_048159
glysoja_048180 glysoja_048225 glysoja_048247 glysoja_048346 glysoja_048431 glysoja_048484 glysoja_048602 glysoja_048628 glysoja_048741 glysoja_048845 glysoja_048939 glysoja_048954 glysoja_048985 glysoja_049030 glysoja_049032 glysoja_049103 glysoja_049265 glysoja_049286 glysoja_049380 glysoja_049472 glysoja_049591 glysoja_049711 glysoja_049736 glysoja_049783 glysoja_049856
glysoja_049870 glysoja_050069 glysoja_050187 glysoja_050262 glysoja_050263 glysoja_050310 glysoja_050357 glysoja_050371

Regulon: glysoja_014730 targets
